Coenzyme A biosynthesis in Phenylobacterium parvum

Class: Cofactor biosynthesis. Proteins placed by automatic annotation (unreviewed entries).

Sub-pathway: CoA from (R)-pantothenate
Step 1 of 5: pantothenate kinase (EC 2.7.1.33). Genes: coaX (HYN04_07040, A0A2Z3HWE0)
  (R)-pantothenate + ATP = (R)-4'-phosphopantothenate + ADP + H(+) [RHEA:16373]
Step 3 of 5: phosphopantothenoylcysteine decarboxylase (EC 4.1.1.36); phosphopantothenate--cysteine ligase (CTP) (EC 6.3.2.5). Genes: coaBC (HYN04_13315, A0A2Z3HZZ6)
  N-[(R)-4-phosphopantothenoyl]-L-cysteine + H(+) = (R)-4'-phosphopantetheine + CO2 [RHEA:16793]
  (R)-4'-phosphopantothenate + L-cysteine + CTP = N-[(R)-4-phosphopantothenoyl]-L-cysteine + CMP + diphosphate + H(+) [RHEA:19397]
Step 4 of 5: pantetheine-phosphate adenylyltransferase (EC 2.7.7.3). Genes: coaD (HYN04_08680, A0A2Z3HU64)
  (R)-4'-phosphopantetheine + ATP + H(+) = 3'-dephospho-CoA + diphosphate [RHEA:19801]
Step 5 of 5: dephospho-CoA kinase (EC 2.7.1.24). Genes: coaE (HYN04_12910, A0A2Z3HUP3)
  3'-dephospho-CoA + ATP = ADP + CoA + H(+) [RHEA:18245]
